MapMan bin: RNA processing > pre-mRNA splicing > U2-type-intron-specific major spliceosome > U2 small nuclear ribonucleoprotein particle (snRNP) > splicing factor 3B complex > component SF3B1
Species: Elaeis guineensis
Database: MapMan bin assignment (PLAZA 5.0)
Identifier: 16.2.1.2.4.1
Parent bin: RNA processing > pre-mRNA splicing > U2-type-intron-specific major spliceosome > U2 small nuclear ribonucleoprotein particle (snRNP) > splicing factor 3B complex

Genes assigned to this bin (2):
- p5.00_sc00077_p0049
- p5.00_sc00100_p0039
